Protoporphyrin-IX biosynthesis in Illadopsis cleaveri

Class: Porphyrin-containing compound metabolism. Proteins placed by automatic annotation (unreviewed entries).

Sub-pathway: 5-aminolevulinate from glycine
Step 1 of 1: 5-aminolevulinate synthase (EC 2.3.1.37). Genes: Alas1 (ILLCLE_R02066, A0A7L1C045)
  succinyl-CoA + glycine + H(+) = 5-aminolevulinate + CO2 + CoA [RHEA:12921]

Sub-pathway: coproporphyrinogen-III from 5-aminolevulinate
Step 1 of 4: porphobilinogen synthase (EC 4.2.1.24). Genes: Alad (ILLCLE_R06086, A0A7L1C0R7)
  2 5-aminolevulinate = porphobilinogen + 2 H2O + H(+) [RHEA:24064]
Step 2 of 4: hydroxymethylbilane synthase (EC 2.5.1.61). Genes: Hmbs (ILLCLE_R07346, A0A7L1C241)
  4 porphobilinogen + H2O = hydroxymethylbilane + 4 NH4(+) [RHEA:13185]
Step 3 of 4: uroporphyrinogen-III synthase (EC 4.2.1.75). Genes: Uros (ILLCLE_R03839, A0A7L1CBY3)
  hydroxymethylbilane = uroporphyrinogen III + H2O [RHEA:18965]
Step 4 of 4: uroporphyrinogen decarboxylase (EC 4.1.1.37). Genes: Urod (ILLCLE_R10177, A0A7L1BFN5)
  uroporphyrinogen III + 4 H(+) = coproporphyrinogen III + 4 CO2 [RHEA:19865]
  uroporphyrinogen I + 4 H(+) = coproporphyrinogen I + 4 CO2 [RHEA:31239]

Sub-pathway: protoporphyrinogen-IX from coproporphyrinogen-III (O2 route)
Step 1 of 1: coproporphyrinogen oxidase (EC 1.3.3.3). Genes: Cpox (ILLCLE_R14089, A0A7L1CAM2)
  coproporphyrinogen III + O2 + 2 H(+) = protoporphyrinogen IX + 2 CO2 + 2 H2O [RHEA:18257]
